Organism: Equus caballus

Receptors in cell-cell communication lists:
1. LINGO1: listed by ConnectomeDB2025; inferred from the human pair; PMID 14966521
2. PTPRD: listed by ConnectomeDB2025; inferred from the human pair; PMID 36178190
3. PTPRF: listed by ConnectomeDB2025; inferred from the human pair; PMID 36178190
4. PTPRS: listed by ConnectomeDB2025; inferred from the human pair; PMID 36178190
5. PTPRU: listed by ConnectomeDB2025; inferred from the human pair; PMID 36178190
6. RTN4R: listed by ConnectomeDB2025; inferred from the human pair; PMID 12068310, 12839991
7. RTN4RL1: listed by ConnectomeDB2025; inferred from the human pair; PMID 12068310

Ligand: OMG